Proline degradation in Paremcibacter congregatus ZYLT

Genome GCF_006385135.1 (Alphaproteobacteria); 2 of 2 orthologous groups present.

- AdhE, Succinate-semialdehyde dehydrogenase (COG1012; EC 1.2.1.16): FIV45_RS02610 (WP_099471958.1, 502 aa), FIV45_RS03530 (WP_099470987.1, 484 aa), FIV45_RS04120 (WP_099471140.1, 792 aa), FIV45_RS05485 (WP_204844798.1, 468 aa), FIV45_RS05615 (WP_099471408.1, 553 aa), FIV45_RS10420 (WP_099472295.1, 558 aa), FIV45_RS11445 (WP_099472112.1, 495 aa), FIV45_RS11510 (WP_099472099.1, 457 aa), FIV45_RS12245 (WP_099471087.1, 497 aa), FIV45_RS12470 (WP_099471966.1, 487 aa), FIV45_RS12845 (WP_099475336.1, 479 aa), FIV45_RS14155 (WP_099475090.1, 501 aa), FIV45_RS15440 (WP_133118586.1, 497 aa), FIV45_RS15990 (WP_099473397.1, 467 aa), FIV45_RS16070 (WP_204602227.1, 506 aa), FIV45_RS16555 (WP_099473600.1, 498 aa), FIV45_RS17140 (WP_099472920.1, 494 aa), FIV45_RS17365 (WP_099473005.1, 500 aa)
  (1) succinate semialdehyde + NADP(+) + H2O = succinate + NADPH + 2 H(+). (2) succinate semialdehyde + NAD(+) + H2O = succinate + NADH + 2 H(+)
- PutA, Proline dehydrogenase (COG0506; EC 1.5.5.2): FIV45_RS15405 (WP_099473179.1, 1062 aa)
  L-proline + a quinone = (S)-1-pyrroline-5-carboxylate + a quinol + H(+)
